A KEGG organism pathway
Organism: Massilia antarctica (Prokaryotes > Bacteria > Betaproteobacteria > Massilia)
Derived from the reference map by orthology, which does not show that the pathway is active here.

Reaction sequence 1 (genes listed for only part of it):
(1) L-Leucine <=> 4-Methyl-2-oxopentanoate. L-Leucine + 2-Oxoglutarate <=> 4-Methyl-2-oxopentanoate + L-Glutamate (R01090, EC 2.6.1.42). Catalysed by branched-chain amino acid aminotransferase: IV454_29690.
(2) 4-Methyl-2-oxopentanoate + Enzyme N6-(lipoyl)lysine => [Dihydrolipoyllysine-residue (2-methylpropanoyl)transferase] S-(3-methylbutanoyl)dihydrolipoyllysine. Reaction R07601 then R07602. No gene is listed for this step.
(3) [Dihydrolipoyllysine-residue (2-methylpropanoyl)transferase] S-(3-methylbutanoyl)dihydrolipoyllysine => 3-Methylbutanoyl-CoA + Enzyme N6-(dihydrolipoyl)lysine. Reaction R04097. No gene is listed for this step.
(4) Enzyme N6-(dihydrolipoyl)lysine => Enzyme N6-(lipoyl)lysine. Enzyme N6-(dihydrolipoyl)lysine + NAD+ <=> Enzyme N6-(lipoyl)lysine + NADH + H+ (R07618, EC 1.8.1.4). Catalysed by dihydrolipoyl dehydrogenase: lpdA (IV454_01625), IV454_06790, lpdA (IV454_31310).
(5) From the product of step 3: 3-Methylbutanoyl-CoA => 3-Methylcrotonyl-CoA. 3-Methylbutanoyl-CoA + FAD <=> 3-Methylcrotonyl-CoA + FADH2 (R04095, EC 1.3.8.4, 1.3.8.7). Catalysed by acyl-CoA dehydrogenase: IV454_21985; isovaleryl-CoA dehydrogenase: IV454_07065.
(6) 3-Methylcrotonyl-CoA => 3-Methylglutaconyl-CoA. ATP + 3-Methylcrotonyl-CoA + HCO3- <=> ADP + Orthophosphate + 3-Methylglutaconyl-CoA (R04138, EC 6.4.1.4). Catalysed by 3-methylcrotonyl-CoA carboxylase alpha subunit: IV454_07345; 3-methylcrotonyl-CoA carboxylase beta subunit: IV454_07315.
(7) 3-Methylglutaconyl-CoA <=> (S)-3-Hydroxy-3-methylglutaryl-CoA. (S)-3-Hydroxy-3-methylglutaryl-CoA <=> 3-Methylglutaconyl-CoA + H2O (R02085, EC 4.2.1.18). Catalysed by methylglutaconyl-CoA hydratase: IV454_07320.
(8) (S)-3-Hydroxy-3-methylglutaryl-CoA => Acetoacetate. (S)-3-Hydroxy-3-methylglutaryl-CoA <=> Acetyl-CoA + Acetoacetate (R01360, EC 4.1.3.4). Catalysed by hydroxymethylglutaryl-CoA lyase: IV454_07355.

Further reactions:
  (S)-2-Methylbutanoyl-CoA => 2-Methylbut-2-enoyl-CoA. (S)-2-Methylbutanoyl-CoA + Acceptor <=> 2-Methylbut-2-enoyl-CoA + Reduced acceptor (R03172, EC 1.3.8.1, 1.3.8.7). Catalysed by butyryl-CoA dehydrogenase: IV454_07085; acyl-CoA dehydrogenase: IV454_21985.
  2-Methylacetoacetyl-CoA => Propanoyl-CoA + Acetyl-CoA. Propanoyl-CoA + Acetyl-CoA <=> CoA + 2-Methylacetoacetyl-CoA (R00927, EC 2.3.1.16). Catalysed by acetyl-CoA acyltransferase: IV454_11265, IV454_24345.
  Acetyl-CoA <=> Acetoacetyl-CoA. 2 Acetyl-CoA <=> CoA + Acetoacetyl-CoA (R00238, EC 2.3.1.16, 2.3.1.9). Catalysed by acetyl-CoA C-acetyltransferase: IV454_24345, IV454_07075, IV454_08620; acetyl-CoA acyltransferase: IV454_11265, IV454_24345.
  2-Methylpropanoyl-CoA => 2-Methylprop-2-enoyl-CoA. 2-Methylpropanoyl-CoA + Acceptor <=> 2-Methylprop-2-enoyl-CoA + Reduced acceptor (R02661, EC 1.3.8.1, 1.3.8.7). Catalysed by butyryl-CoA dehydrogenase: IV454_07085; acyl-CoA dehydrogenase: IV454_21985.
  (S)-Methylmalonate semialdehyde => Methylmalonate. (S)-Methylmalonate semialdehyde + NAD+ + H2O <=> Methylmalonate + NADH + H+ (R03869, EC 1.2.1.3). Catalysed by aldehyde dehydrogenase (NAD+): IV454_14305.
  L-Valine <=> 3-Methyl-2-oxobutanoic acid. L-Valine + 2-Oxoglutarate <=> 3-Methyl-2-oxobutanoic acid + L-Glutamate (R01214, EC 2.6.1.42). Catalysed by branched-chain amino acid aminotransferase: IV454_29690.
  2-Methyl-3-oxopropanoate => Propanoyl-CoA. 2-Methyl-3-oxopropanoate + CoA + NAD+ <=> Propanoyl-CoA + CO2 + NADH + H+ (R00922, EC 1.2.1.27). Catalysed by malonate-semialdehyde dehydrogenase (acetylating) / methylmalonate-semialdehyde dehydrogenase: IV454_14395.
  L-Isoleucine <=> (S)-3-Methyl-2-oxopentanoic acid. L-Isoleucine + 2-Oxoglutarate <=> (S)-3-Methyl-2-oxopentanoic acid + L-Glutamate (R02199, EC 2.6.1.42). Catalysed by branched-chain amino acid aminotransferase: IV454_29690.
  L-3-Aminoisobutanoate <=> (S)-Methylmalonate semialdehyde. L-Alanine + (S)-Methylmalonate semialdehyde <=> Pyruvate + L-3-Aminoisobutanoate (R04187, EC 2.6.1.18). Catalysed by beta-alanine--pyruvate transaminase: IV454_14390.

Other genes on the map:
  IV454_27255: CoA transferase subunit
  IV454_27250: CoA transferase subunit

This pathway is Valine, leucine and isoleucine degradation - Massilia antarctica.
KEGG pathway manc00280
Class: Metabolism > Amino acid metabolism
